Organism: Coccomyxa subellipsoidea C-169
Source: CsubellipsoideaCyc 1.0 (computationally predicted pathway/genome database)

Reactions in order:
1. sulfite + oxygen + H2O => hydrogen peroxide + sulfate (EC 1.8.3.1)
   enzyme: sulfite oxidase, encoded by 15353; evidence: computational

Genes (1): 15353

Pathway name: sulfite oxidation IV

Identifier: PWY-5326
Pathway class: Sulfite Oxidation
Evidence: computational

Summary:
Supporting evidence for this pathway in Coccomyxa subellipsoidea C-169: This pathway is on the list of Common Viridiplantae Pathways, which includes pathways that are thought to be present in all or most Viridiplantae species including algae. 

Summary from MetaCyc:

In eukaryotic organisms sulfite is generated endogenously by the metabolism of sulfur-containing amino acids such as methionine and cysteine. In addition, sulfite is formed from sulfur dioxide, an environmental pollutant, and is provided exogenously, either as a constituent of certain fruits, or as a preservative in dried fruits, vegetables and wine [PMID 8586770].

Sulfite oxidase (EC 1.8.3.1) is a metallohemoprotein with molybdenum and protoheme as prosthetic groups mainly found in eukaryotes. The enzyme is located in the mitochondrial intermembrane space, and is active mostly in the liver, where it catalyzes the oxidation of sulfite to sulfate. This oxidation is the terminal reaction in the oxidative degradation of the sulfur-containing amino acids cysteine and methionine (see superpathway of L-methionine salvage and degradation).

The enzyme has been isolated from different sources and exists as a homodimer of molecular weight in the range 101-110 kDa. Each subunit can be proteolytically cleaved into two domains [PMID 14956], the smaller of which contains a b5 cytochrome, while the larger harbors a molybdenum cofactor [PMID 9242907].

Sulfite oxidase deficiency is a lethal genetic disease that results from defects either in the genes encoding proteins involved in molybdenum cofactor biosynthesis or in the sulfite oxidase gene itself [PMID 16048997].

In plants

Sulfite in excess will cause damage to the organism, by breaking disulfide bridges (sulfitolysis), forming metabolic inhibitors such as hydroxysulfonates and interfere with the availability of essential cations required for nutrition.

Sulfite oxidation is different in plants and animals. In vertebrates the role of sulfite oxidation lays in the detoxification of sulfite derived from the decomposition of sulfur-containing amino acids. Plants assimilate sulfur by reducing sulfate via sulfite to sulfide to form cysteine. One major point is the different location of sulfite oxidase (SO). The enzyme is found in vertebrates in the mitochondria whereas the plant SO has been localized to the peroxisome [PMID 15653809]. Sulfite oxidation constitutes a converse pathway to sulfate assimilation which has been found in chloroplasts. Therefore, peroxisomal sulfite detoxification solves the problem of having two counteracting pathways in the same cell compartment [PMID 16307306].

In contrast to its animal counterpart SO lacks the heme domain, hence being the only known Mo enzyme that possesses no other redox-active centers [PMID 11598126]. It has been demonstrated that the reaction catalyzed by sulfite oxidase involves the conversion of molecular oxygen into hydrogen peroxide [PMID 16407262].

While sulfite produced during the process of sulfate assimilation is fast converted into sulfide, SO has been discussed to serve as 'safety valve' to detoxify increased levels of sulfite [PMID 16307306] which would be harmful to plants. Under such conditions (high sulfite concentration) the catalase in the peroxisomes is inhibited and excess hydrogen peroxide adds sulfite oxidizing capacities in a non-enzymatically way, hence very likely both enzymatic and non-enzymatic steps are involved in the sulfite oxidation in plants [PMID 16407262].
